Urea cycle in Solobacterium moorei DSM 22971
Subsystem of AGORA2 Solobacterium moorei DSM 22971, a genome-scale metabolic model of Solobacterium moorei DSM 22971, version 2.01. It holds 3 reactions and 2 genes.

reaction | equation | compartment | EC | gene rule | PMID
L-Glutamate 5-Semialdehyde Dehydratase (Spontaneous) | L-Glutamate 5-semialdehyde -> 1-Pyrroline-5-carboxylate + Water + proton | cytosol | - | - | -
ornithine carbamoyltransferase | Carbamoyl phosphate + Ornithine <-> L-citrulline + proton + hydrogenphosphate | cytosol | 2.1.3.3 | g.207281.CDS.1528 | -
Ornithine Decarboxylase | proton + Ornithine -> Carbon dioxide + Putrescine | cytosol | 4.1.1.17 | g.207281.CDS.350 | -